Organism: Varibaculum prostatecancerukia EMRHCC 39, genome GCF_943169825.2 (Actinomycetota); 1 of 11 orthologous groups of one pathway present.

- EccA, AAA family ATPase, includes type VII secretion system ATPase EccA (COG1223): KO216_RS03180 (WP_215522879.1, 350 aa)
Not found in this genome: EccB (COG6049), EccC (COG6062), EccE (COG6050), EspE (COG6052), EspF (COG6053), EspG (COG6054), EspH (COG6055), EspJ (COG6056), EspK (COG6057), EssA (COG6051)

Pathway or system: Type VII secretion system.
